Organism: Lupinus albus
Source: MapMan bin assignment (PLAZA 5.0)

Genes assigned to this bin (3):
- Lalb_Chr22g0353311
- Lalb_Chr14g0370801
- Lalb_Chr24g0398001

MapMan bin: DNA damage response > nucleotide excision repair (NER) > multi-functional TFIIh complex > CAK kinase module > cyclin-dependent kinase subunit
Identifier: 14.6.3.1.3
Parent bin: DNA damage response > nucleotide excision repair (NER) > multi-functional TFIIh complex > CAK kinase module
